Protein biosynthesis > ribosome biogenesis > rRNA biosynthesis > rRNA transcription > rDNA transcriptional regulator (MAS2)
Musa acuminata, MapMan bin assignment (PLAZA 5.0)

Identifier: 17.1.1.1.3
Parent bin: Protein biosynthesis > ribosome biogenesis > rRNA biosynthesis > rRNA transcription

Genes assigned to this bin (1):
- Ma09_g14740
